Ubiquinone biosynthesis in Roseococcus microcysteis NIBR12

Genome GCF_014764365.1 (Alphaproteobacteria); 5 of 9 orthologous groups present.

- UbiA, 4-hydroxybenzoate polyprenyltransferase (COG0382; EC 2.5.1.39): ICW72_RS04360 (WP_191085107.1, 295 aa), ICW72_RS15050 (WP_191083458.1, 311 aa)
- UbiH, 2-polyprenyl-6-methoxyphenol hydroxylase (COG0654; EC 1.14.13.240): ICW72_RS00975 (WP_191084518.1, 408 aa), ICW72_RS03390 (WP_191084938.1, 403 aa), ICW72_RS05235 (WP_191085254.1, 507 aa), ICW72_RS07055 (WP_191085552.1, 390 aa), ICW72_RS15265 (WP_191083497.1, 410 aa)
- AarF, Probable protein kinase of UbiI (COG0661): ICW72_RS08595 (WP_191085813.1, 503 aa), ICW72_RS16865 (WP_191083771.1, 460 aa)
- UbiG, 2-polyprenyl-6-hydroxyphenol methylase (COG2227; EC 2.1.1.222): ICW72_RS00735 (WP_191084479.1, 283 aa), ICW72_RS04320 (WP_191085100.1, 232 aa), ICW72_RS04755 (WP_191085175.1, 189 aa), ICW72_RS05695 (WP_232370764.1, 222 aa), ICW72_RS08625 (WP_191085819.1, 207 aa), ICW72_RS10200 (WP_191082606.1, 251 aa), ICW72_RS12180 (WP_191082952.1, 483 aa), ICW72_RS12880 (WP_191083078.1, 322 aa), ICW72_RS14030 (WP_191083279.1, 200 aa), ICW72_RS14665 (WP_191083390.1, 307 aa)
- COQ7, Demethoxyubiquinone hydroxylase (COG2941; EC 1.14.99.60): ICW72_RS04380 (WP_223880817.1, 173 aa), ICW72_RS20415 (WP_191084343.1, 173 aa)
Not found in this genome: UbiC (COG3161), UbiD (COG0043), UbiX (COG0163), COQ4 (COG5031)
